One subsystem of EMBL GEMs Alicyclobacillus mali NBRC 102425, a genome-scale metabolic model of Alicyclobacillus mali NBRC 102425: 7 reactions and 9 genes.
The model file names no subsystems; reactions are grouped by the subsystem or pathway that their identifiers have in BiGG, VMH, KEGG or MetaCyc, so a group may be only a fragment of its pathway.

1. Isocitrate lyase, EC 4.1.3.1
   Isocitrate → Glyoxylate + Succinate  (cytosol)
   Genes: WP_067849154.1

2. Malate synthase, EC 2.3.3.9
   Acetyl-CoA + Glyoxylate + H2O → CoA + H+ + L-Malate  (cytosol)
   Genes: WP_067850387.1

3. Malic enzyme (NAD), EC 1.1.1.39
   L-Malate + NAD+ → CO2 + NADH + Pyruvate  (cytosol)
   Genes: WP_067845830.1 or WP_067850056.1

4. Malic enzyme (NADP), EC 1.1.1.40
   L-Malate + NADP+ → CO2 + NADPH + Pyruvate  (cytosol)
   Genes: WP_067845830.1 or WP_067850056.1

5. Inorganic diphosphatase, EC 3.6.1.1
   H2O + Diphosphate → H+ + 2 Phosphate  (cytosol)
   Genes: WP_067846965.1 or WP_067847371.1 or WP_067849447.1 or WP_067850658.1

6. Inorganic triphosphatase, EC 3.6.1.25
   H2O + Inorganic triphosphate → H+ + Phosphate + Diphosphate  (cytosol)
   Genes: WP_067849447.1 or WP_067850658.1

7. Phosphoenolpyruvate carboxylase, EC 4.1.1.31
   CO2 + H2O + Phosphoenolpyruvate → H+ + Oxaloacetate + Phosphate  (cytosol)
   Genes: WP_067845841.1

Subsystem: Anaplerotic Reactions